Nitrate reduction (assimilation) in Lutibacter oricola

Class: Nitrogen metabolism. Proteins placed by automatic annotation (unreviewed entries).

Other members. Genes: SAMN05444411_101735 (A0A1H2TKY8)
